Thyroid hormone biosynthesis in Meleagris gallopavo

Class: Hormone biosynthesis. Proteins placed by automatic annotation (unreviewed entries).

Member: NAD(P)H oxidase (H2O2-forming) (EC 1.6.3.1). Genes: DUOX2 (G1MQU6)
  NADPH + O2 + H(+) = H2O2 + NADP(+) [RHEA:11260]
  NADH + O2 + H(+) = H2O2 + NAD(+) [RHEA:11264]
